Organism: Waddlia chondrophila WSU 86-1044, genome GCF_000092785.1 (Chlamydiota); 8 of 9 orthologous groups of one pathway present.

- LpxA, Acyl-[acyl carrier protein]--UDP-N-acetylglucosamine O-acyltransferase (COG1043; EC 2.3.1.129): WCW_RS07275 (WP_013182565.1, 291 aa)
  a (3R)-hydroxyacyl-[ACP] + UDP-N-acetyl-alpha-D-glucosamine = a UDP-3-O-[(3R)-3-hydroxyacyl]-N-acetyl-alpha-D-glucosamine + holo-[ACP]
- LpxC, UDP-3-O-acyl-N-acetylglucosamine deacetylase (COG0774; EC 3.5.1.108): WCW_RS07285 (WP_013182567.1, 293 aa)
  a UDP-3-O-[(3R)-3-hydroxyacyl]-N-acetyl-alpha-D-glucosamine + H2O = a UDP-3-O-[(3R)-3-hydroxyacyl]-alpha-D-glucosamine + acetate
- LpxD, UDP-3-O-[3-hydroxymyristoyl] glucosamine N-acyltransferase (COG1044; EC 2.3.1.191): WCW_RS05760 (WP_013182263.1, 347 aa)
  a UDP-3-O-[(3R)-3-hydroxyacyl]-alpha-D-glucosamine + a (3R)-hydroxyacyl-[ACP] = a UDP-2-N,3-O-bis[(3R)-3-hydroxyacyl]-alpha-D-glucosamine + holo-[ACP] + H(+)
- LpxB, Lipid A disaccharide synthetase (COG0763; EC 2.4.1.182): WCW_RS01970 (WP_013181510.1, 386 aa)
  a lipid X + a UDP-2-N,3-O-bis[(3R)-3-hydroxyacyl]-alpha-D-glucosamine = a lipid A disaccharide + UDP + H(+)
- LpxK, Tetraacyldisaccharide-1-P 4'-kinase (Lipid A 4'-kinase) (COG1663; EC 2.7.1.130): WCW_RS08335 (WP_013182777.1, 367 aa)
  a lipid A disaccharide + ATP = a lipid IVA + ADP + H(+)
- KdsA, 3-deoxy-D-manno-octulosonic acid (KDO) 8-phosphate synthase (COG2877; EC 2.5.1.55): WCW_RS07465 (WP_041941581.1, 275 aa)
  D-arabinose 5-phosphate + phosphoenolpyruvate + H2O = 3-deoxy-alpha-D-manno-2-octulosonate-8-phosphate + phosphate
- KdsB, CMP-2-keto-3-deoxyoctulosonic acid synthetase (COG1212; EC 2.7.7.38): WCW_RS05345 (WP_013182177.1, 245 aa)
  3-deoxy-alpha-D-manno-oct-2-ulosonate + CTP = CMP-3-deoxy-beta-D-manno-octulosonate + diphosphate
- KdtA, 3-deoxy-D-manno-octulosonic-acid transferase (COG1519; EC 2.4.99.12;EC 2.4.99.13): WCW_RS05200 (WP_013182147.1, 417 aa)
  a lipid IVA + CMP-3-deoxy-beta-D-manno-octulosonate = an alpha-Kdo-(2->6)-lipid IVA + CMP + H(+); an alpha-Kdo-(2->6)-lipid IVA + CMP-3-deoxy-beta-D-manno-octulosonate = an alpha-Kdo-(2->4)-alpha-Kdo-(2->6)-lipid IVA + CMP + H(+)
Not found in this genome: LpxP (COG1560)

Pathway or system: Lipid A biosynthesis.
